Organism: Actinomyces respiraculi. Proteins placed by automatic annotation (unreviewed entries).

Sub-pathway: L-serine from 3-phospho-D-glycerate
Step 1 of 3: phosphoglycerate dehydrogenase (EC 1.1.1.95); 2-oxoglutarate reductase (EC 1.1.1.399). Genes: ID810_12065 (A0A7T0PX10)
  (2R)-3-phosphoglycerate + NAD(+) = 3-phosphooxypyruvate + NADH + H(+) [RHEA:12641]
  (R)-2-hydroxyglutarate + NAD(+) = 2-oxoglutarate + NADH + H(+) [RHEA:49612]
Step 2 of 3: phosphoserine transaminase (EC 2.6.1.52). Genes: serC (ID810_12070, A0A7T0PVL0)
  O-phospho-L-serine + 2-oxoglutarate = 3-phosphooxypyruvate + L-glutamate [RHEA:14329]
  4-(phosphooxy)-L-threonine + 2-oxoglutarate = (R)-3-hydroxy-2-oxo-4-phosphooxybutanoate + L-glutamate [RHEA:16573]
Step 3 of 3: phosphoserine phosphatase (EC 3.1.3.3). Genes: serB (ID810_07030, A0A7T0LJH9)
  O-phospho-L-serine + H2O = L-serine + phosphate [RHEA:21208]
  O-phospho-D-serine + H2O = D-serine + phosphate [RHEA:24873]

Pathway: L-serine biosynthesis (amino-acid biosynthesis) in Actinomyces respiraculi.
